2-deoxy-D-ribose 1-phosphate degradation in Dicrurus megarhynchus

Class: Carbohydrate degradation. Proteins placed by automatic annotation (unreviewed entries).

Sub-pathway: D-glyceraldehyde 3-phosphate and acetaldehyde from 2-deoxy-alpha-D-ribose 1-phosphate
Step 2 of 2: deoxyribose-phosphate aldolase (EC 4.1.2.4). Genes: Dera (DICMEG_R01367, A0A7K9ZRJ7)
  2-deoxy-D-ribose 5-phosphate = D-glyceraldehyde 3-phosphate + acetaldehyde [RHEA:12821]
